# TCA / organic transformation > other organic acid transformations > cyt MDH;TCA / organic transformation > TCA

Organism: Chlamydomonas reinhardtii
Source: MapMan bin assignment (MapMan 3, JGI v5.5)

TCA / organic transformation > other organic acid transformations > cyt MDH;TCA / organic transformation > TCA > malate DH;gluconeogenesis / glyoxylate cycle (2):
- CHLRE_10g423250v5 (uncharacterized protein)
- CHLRE_03g194850v5 (uncharacterized protein)

Parent bin: TCA / organic transformation > other organic acid transformations > cyt MDH;TCA / organic transformation
Child terms with annotated genes: TCA / organic transformation > other organic acid transformations > cyt MDH;TCA / organic transformation > TCA > malate DH;gluconeogenesis / glyoxylate cycle (2)
